L-threonine biosynthesis in Pasteurella testudinis DSM 23072

Class: Amino-acid biosynthesis. Proteins placed by automatic annotation (unreviewed entries).

Sub-pathway: L-threonine from L-aspartate
Step 1 of 5: aspartate kinase (EC 2.7.2.4). Genes: SAMN05660772_02654 (A0A1W1V182)
  L-aspartate + ATP = 4-phospho-L-aspartate + ADP [RHEA:23776]
Step 1 of 5: aspartate kinase (EC 2.7.2.4); homoserine dehydrogenase (EC 1.1.1.3). Genes: SAMN05660772_01932 (A0A1W1UL60), SAMN05660772_01116 (A0A1W1V582)
  L-aspartate + ATP = 4-phospho-L-aspartate + ADP [RHEA:23776]
  L-homoserine + NAD(+) = L-aspartate 4-semialdehyde + NADH + H(+) [RHEA:15757]
  L-homoserine + NADP(+) = L-aspartate 4-semialdehyde + NADPH + H(+) [RHEA:15761]
Step 2 of 5: aspartate-semialdehyde dehydrogenase (EC 1.2.1.11). Genes: asd (SAMN05660772_01073, A0A1W1V371)
  L-aspartate 4-semialdehyde + phosphate + NADP(+) = 4-phospho-L-aspartate + NADPH + H(+) [RHEA:24284]
Step 4 of 5: homoserine kinase (EC 2.7.1.39). Genes: thrB (SAMN05660772_01115, A0A1W1V453)
  L-homoserine + ATP = O-phospho-L-homoserine + ADP + H(+) [RHEA:13985]
Step 5 of 5: threonine synthase (EC 4.2.3.1). Genes: SAMN05660772_01114 (A0A1W1V5D5)
  O-phospho-L-homoserine + H2O = L-threonine + phosphate [RHEA:10840]
